# Gpat2
Organism: Rattus norvegicus (translated from human by orthology)
Evidence: text mining, prediction, high-throughput screens or automatic expansion of pathway diagrams; not curated as such by hand
Identifier: D3ZI76
Protein name: Glycerol-3-phosphate acyltransferase 2, mitochondrial

Text-mined or predicted regulation:
- Transcription factors without a cited paper, each regulates transcription of Gpat2: A0A8I5ZMQ8, Egr1, Foxa1, Foxp1, Gata2, Hnf4a, Mitf, Tfap2c [PAZAR, DoRothEA confidence D]